One subsystem of EMBL GEMs Halomonas ilicicola DSM 19980, a genome-scale metabolic model of Halomonas ilicicola DSM 19980: 3 reactions and 3 genes.
The model file names no subsystems; reactions are grouped by the subsystem or pathway that their identifiers have in BiGG, VMH, KEGG or MetaCyc, so a group may be only a fragment of its pathway.

reaction | equation | compartment | EC | gene rule | PMID
Glyoxalate carboligase | 2 Glyoxylate + H+ → 2-Hydroxy-3-oxopropanoate + CO2 | cytosol | 4.1.1.47 | WP_072822737.1 | -
Glycolate dehydrogenase (NAD) | Glyoxylate + H+ + Nicotinamide adenine dinucleotide - reduced → Glycolate + Nicotinamide adenine dinucleotide | cytosol | 1.1.1.79 | WP_072822540.1 or WP_072824916.1 | -
Glycolate dehydrogenase (NADP) | Glyoxylate + H+ + Nicotinamide adenine dinucleotide phosphate - reduced → Glycolate + Nicotinamide adenine dinucleotide phosphate | cytosol | 1.1.1.79 | WP_072822540.1 | -

Genes: WP_072822737.1, WP_072822540.1, WP_072824916.1

Subsystem: Glyoxylate Metabolism